Organism: Coffea canephora
Source: MapMan bin assignment (PLAZA 5.0)

Genes assigned to this bin (1):
- Cc02_g17900

MapMan bin: Protein homeostasis > ubiquitin-proteasome system > membrane-associated protein degradation > ER-associated protein degradation (ERAD) > substrate processing > ubiquitin-binding adaptor (UFD3)
Identifier: 19.2.4.2.3.2
Parent bin: Protein homeostasis > ubiquitin-proteasome system > membrane-associated protein degradation > ER-associated protein degradation (ERAD) > substrate processing
